Protein modification > glycosylation > C-linked glycosylation
Solanum tuberosum, MapMan bin assignment (PLAZA 5.0)

Identifier: 18.1.3
Parent bin: Protein modification > glycosylation
Child terms with annotated genes: Protein modification > glycosylation > C-linked glycosylation > C-glucosyltransferase (CGT) (2)

Protein modification > glycosylation > C-linked glycosylation > C-glucosyltransferase (CGT) (2):
LOC102597670, PGSC0003DMG400039917
